MapMan bin: Chromatin organisation > nucleosome remodeling > SWI/SNF chromatin remodeling complexes > BAF-type modules > component BCL7B
Species: Olea europaea
Database: MapMan bin assignment (PLAZA 5.0)
Identifier: 12.4.1.2.3
Parent bin: Chromatin organisation > nucleosome remodeling > SWI/SNF chromatin remodeling complexes > BAF-type modules

Genes assigned to this bin (6):
- Oeu005987.1
- Oeu002757.1
- Oeu003174.1
- Oeu007166.4
- Oeu049727.2
- Oeu044417.1
